Glycolysis in Panurus biarmicus

Class: Carbohydrate degradation. Proteins placed by automatic annotation (unreviewed entries).

Sub-pathway: D-glyceraldehyde 3-phosphate and glycerone phosphate from D-glucose
Step 1 of 4: hexokinase (EC 2.7.1.1); glucokinase (EC 2.7.1.2). Genes: Hk3 (PANBIA_R00090, A0A7K6M193)
  D-glucose + ATP = D-glucose 6-phosphate + ADP + H(+) [RHEA:17825]
  a D-hexose + ATP = a D-hexose 6-phosphate + ADP + H(+) [RHEA:22740]
Step 1 of 4: hexokinase (EC 2.7.1.1); glucokinase (EC 2.7.1.2). Genes: Hk1 (PANBIA_R12285, A0A7K6M028), Hk2 (PANBIA_R02741, A0A7K6M598)
  D-glucose + ATP = D-glucose 6-phosphate + ADP + H(+) [RHEA:17825]
  a D-hexose + ATP = a D-hexose 6-phosphate + ADP + H(+) [RHEA:22740]
  D-fructose + ATP = D-fructose 6-phosphate + ADP + H(+) [RHEA:16125]
Step 1 of 4: hexokinase (EC 2.7.1.1); glucokinase (EC 2.7.1.2); mannokinase (EC 2.7.1.7). Genes: Gck (PANBIA_R02744, A0A7K6M496)
  D-glucose + ATP = D-glucose 6-phosphate + ADP + H(+) [RHEA:17825]
  a D-hexose + ATP = a D-hexose 6-phosphate + ADP + H(+) [RHEA:22740]
  D-fructose + ATP = D-fructose 6-phosphate + ADP + H(+) [RHEA:16125]
  D-mannose + ATP = D-mannose 6-phosphate + ADP + H(+) [RHEA:11028]
Step 2 of 4: glucose-6-phosphate isomerase (EC 5.3.1.9). Genes: Gpi (PANBIA_R13588, A0A7K6MWE4)
  alpha-D-glucose 6-phosphate = beta-D-fructose 6-phosphate [RHEA:11816]
Step 3 of 4: 6-phosphofructokinase (EC 2.7.1.11). Genes: Pfkl_0 (PANBIA_R09588, A0A7K6LYX6), Pfkl_1 (PANBIA_R09592, A0A7K6LZA7), Pfkm_1 (PANBIA_R09484, A0A7K6MWA4), Pfkm_0 (PANBIA_R09483, A0A7K6MXG1)
  beta-D-fructose 6-phosphate + ATP = beta-D-fructose 1,6-bisphosphate + ADP + H(+) [RHEA:16109]
Step 4 of 4: fructose-bisphosphate aldolase (EC 4.1.2.13). Genes: Aldoc (PANBIA_R08197, A0A7K6LYT4), Aldob (PANBIA_R10065, A0A7K6MX72)
  beta-D-fructose 1,6-bisphosphate = D-glyceraldehyde 3-phosphate + dihydroxyacetone phosphate [RHEA:14729]

Sub-pathway: D-glyceraldehyde 3-phosphate from glycerone phosphate
Step 1 of 1: triose-phosphate isomerase (EC 5.3.1.1); methylglyoxal synthase (EC 4.2.3.3). Genes: Tpi1 (PANBIA_R11083, A0A7K6MKE6)
  D-glyceraldehyde 3-phosphate = dihydroxyacetone phosphate [RHEA:18585]
  dihydroxyacetone phosphate = methylglyoxal + phosphate [RHEA:17937]

Sub-pathway: pyruvate from D-glyceraldehyde 3-phosphate
Step 1 of 5: glyceraldehyde-3-phosphate dehydrogenase (phosphorylating) (EC 1.2.1.12); glyceraldehyde-3-phosphate dehydrogenase (NAD(P)(+)) (phosphorylating) (EC 1.2.1.59). Genes: Gapdh (PANBIA_R11752, A0A7K6MLN6)
  D-glyceraldehyde 3-phosphate + phosphate + NAD(+) = (2R)-3-phospho-glyceroyl phosphate + NADH + H(+) [RHEA:10300]
  S-nitroso-L-cysteinyl-[GAPDH] + L-cysteinyl-[protein] = L-cysteinyl-[GAPDH] + S-nitroso-L-cysteinyl-[protein] [RHEA:66684]
Step 2 of 5: phosphoglycerate kinase (EC 2.7.2.3). Genes: Pgk (PANBIA_R01598, A0A7K6M1I4)
  (2R)-3-phosphoglycerate + ATP = (2R)-3-phospho-glyceroyl phosphate + ADP [RHEA:14801]
Step 4 of 5: phosphopyruvate hydratase (EC 4.2.1.11). Genes: Eno1 (PANBIA_R02266, A0A7K6MK49)
  (2R)-2-phosphoglycerate = phosphoenolpyruvate + H2O [RHEA:10164]
Step 5 of 5: pyruvate kinase (EC 2.7.1.40). Genes: Pkm (PANBIA_R05684, A0A7K6M709)
  pyruvate + ATP = phosphoenolpyruvate + ADP + H(+) [RHEA:18157]

Not placed at a step:
Other members. Genes: Eno2 (PANBIA_R11084, A0A7K6MI82)
